Pathway: Phosphotransferase system (PTS) - Janibacter cremeus
KEGG pathway jcr02060
Organism: Janibacter cremeus (Prokaryotes > Bacteria > Actinomycetota > Janibacter)
Derived from the reference map by orthology, which does not show that the pathway is active here.
Only part of this genome's gene assignments is listed here.
Class: Environmental Information Processing > Membrane transport

[Interactions and regulation (reference wiring, genes placed by orthology)]
* D-Glucose is linked to O9K63_08575 [crr] (relation type not given).
* O9K63_08575 [crr] is linked to D-Glucose 6-phosphate (relation type not given).
* pfkB/O9K63_02650 [fruK] is linked to beta-D-Fructose 1,6-bisphosphate (relation type not given).
* N-Acetyl-D-glucosamine is linked to O9K63_08590 [nagE] (relation type not given).
* O9K63_08590 [nagE] is linked to N-Acetyl-D-glucosamine 6-phosphate (relation type not given).
* Maltose/D-Glucose is linked to O9K63_08575 [crr] (relation type not given).
* O9K63_08575 [crr] is linked to Maltose 6'-phosphate/D-Glucose 6-phosphate (relation type not given).
* Arbutin/Salicin/Cellobiose is linked to O9K63_08575 [crr] (relation type not given).
* O9K63_08575 [crr] is linked to Arbutin 6-phosphate/Salicin 6-phosphate/6-Phospho-beta-D-glucosyl-(1,4)-D-glucose (relation type not given).
* alpha,alpha-Trehalose is linked to O9K63_08575 [crr] (relation type not given).
* O9K63_08575 [crr] is linked to alpha,alpha'-Trehalose 6-phosphate (relation type not given).
* N-Acetylmuramate is linked to O9K63_08575 [crr] (relation type not given).
* O9K63_08575 [crr] is linked to N-Acetylmuramic acid 6-phosphate (relation type not given).

[Genes]
* O9K63_02650: PfkB family carbohydrate kinase [K00882; EC 2.7.1.56]
* pfkB (O9K63_08565): 1-phosphofructokinase [K00882; EC 2.7.1.56]
* O9K63_08560: fructose-specific PTS transporter subunit EIIC [K02770; EC 2.7.1.202]
* O9K63_08575: sugar PTS system EIIA component [K02777; EC 2.7.1.-]
* O9K63_08590: PTS transporter subunit EIIC [K02804; EC 2.7.1.193]
* ptsP (O9K63_08550): phosphoenolpyruvate--protein phosphotransferase [K08483; EC 2.7.3.9]
